MapMan bin: RNA processing > pre-mRNA splicing > spliceosome-associated non-snRNP MOS4-associated complex (MAC) > core components
Species: Eragrostis curvula
Database: MapMan bin assignment (PLAZA 5.0)
Identifier: 16.2.5.1
Parent bin: RNA processing > pre-mRNA splicing > spliceosome-associated non-snRNP MOS4-associated complex (MAC)
Child terms with annotated genes: RNA processing > pre-mRNA splicing > spliceosome-associated non-snRNP MOS4-associated complex (MAC) > core components > component MOS4 (1); RNA processing > pre-mRNA splicing > spliceosome-associated non-snRNP MOS4-associated complex (MAC) > core components > component CDC5/MAC1 (1); RNA processing > pre-mRNA splicing > spliceosome-associated non-snRNP MOS4-associated complex (MAC) > core components > component PRL1/MAC2 (3); RNA processing > pre-mRNA splicing > spliceosome-associated non-snRNP MOS4-associated complex (MAC) > core components > component MAC3 (4)

RNA processing > pre-mRNA splicing > spliceosome-associated non-snRNP MOS4-associated complex (MAC) > core components > component MOS4 (1):
EJB05_32278

RNA processing > pre-mRNA splicing > spliceosome-associated non-snRNP MOS4-associated complex (MAC) > core components > component CDC5/MAC1 (1):
EJB05_37200

RNA processing > pre-mRNA splicing > spliceosome-associated non-snRNP MOS4-associated complex (MAC) > core components > component PRL1/MAC2 (3):
EJB05_42003, EJB05_47154, EJB05_50148

RNA processing > pre-mRNA splicing > spliceosome-associated non-snRNP MOS4-associated complex (MAC) > core components > component MAC3 (4):
EJB05_17158, EJB05_22052, EJB05_23209, EJB05_34565
